# Galactose metabolism - Parasphingorhabdus halotolerans
KEGG pathway phao00052
Organism: Parasphingorhabdus halotolerans (Prokaryotes > Bacteria > Alphaproteobacteria > Parasphingorhabdus)
Derived from the reference map by orthology, which does not show that the pathway is active here.
Class: Metabolism > Carbohydrate metabolism

Galactose degradation, Leloir pathway, galactose => alpha-D-glucose-1P (module M00632, partly present):
1) D-Galactose => alpha-D-Galactose. Reaction R10619. No gene is listed for this step.
2) alpha-D-Galactose => alpha-D-Galactose 1-phosphate. ATP + alpha-D-Galactose <=> ADP + alpha-D-Galactose 1-phosphate (R01092, EC 2.7.1.6). Catalysed by galactokinase: galK (HF685_05085).
3) alpha-D-Galactose 1-phosphate + UDP-glucose <=> UDP-alpha-D-galactose + D-Glucose 1-phosphate. Reaction R00955. No gene is listed for this step.
4) UDP-alpha-D-galactose <=> UDP-glucose. UDP-glucose <=> UDP-alpha-D-galactose (R00291, EC 5.1.3.2). Catalysed by UDP-glucose 4-epimerase: galE (HF685_10185).

Further reactions:
* D-Tagatose 6-phosphate <=> D-Tagatose 1,6-bisphosphate. D-Tagatose 6-phosphate + ATP <=> D-Tagatose 1,6-bisphosphate + ADP (R03236, EC 2.7.1.11). Catalysed by ATP-dependent phosphofructokinase / diphosphate-dependent phosphofructokinase: HF685_00475.
* alpha-D-Glucose <=> alpha-D-Glucose 6-phosphate. ATP + alpha-D-Glucose <=> ADP + alpha-D-Glucose 6-phosphate (R01786, EC 2.7.1.2). Catalysed by glucokinase: glk (HF685_15390).
* Galactan => D-Galactose. Galactan + H2O <=> D-Galactose + Galactan (R01105, EC 3.2.1.23). Catalysed by beta-galactosidase: HF685_05105.
* alpha-D-Galactosyl-(1->3)-1D-myo-inositol <=> D-Galactose + myo-Inositol. alpha-D-Galactosyl-(1->3)-1D-myo-inositol + H2O <=> myo-Inositol + D-Galactose (R01194, EC 3.2.1.22). Catalysed by alpha-galactosidase: HF685_05100.
* Raffinose => Sucrose. Raffinose + H2O <=> D-Galactose + Sucrose (R01103, EC 3.2.1.22). Catalysed by alpha-galactosidase: HF685_05100.
* Melibiose => D-Galactose + D-Glucose. Melibiose + H2O <=> D-Galactose + D-Glucose (R01101, EC 3.2.1.22). Catalysed by alpha-galactosidase: HF685_05100.
* Stachyose => D-Galactose + Raffinose. Stachyose + H2O <=> Raffinose + D-Galactose (R03634, EC 3.2.1.22). Catalysed by alpha-galactosidase: HF685_05100.
* D-Gal alpha 1->6D-Gal alpha 1->6D-Glucose => Melibiose + D-Galactose. D-Gal alpha 1->6D-Gal alpha 1->6D-Glucose + H2O <=> D-Galactose + Melibiose (R05549, EC 3.2.1.22). Catalysed by alpha-galactosidase: HF685_05100.
* D-Glucose 1-phosphate <=> UDP-glucose. UTP + D-Glucose 1-phosphate <=> Diphosphate + UDP-glucose (R00289, EC 2.7.7.9). Catalysed by UTP--glucose-1-phosphate uridylyltransferase: HF685_12925.
* 3-beta-D-Galactosyl-sn-glycerol <=> Glycerol + D-Galactose. 3-beta-D-Galactosyl-sn-glycerol + H2O <=> D-Galactose + Glycerol (R01104, EC 3.2.1.22). Catalysed by alpha-galactosidase: HF685_05100.
* Epimelibiose <=> D-Mannose + D-Galactose. Epimelibiose + H2O <=> D-Mannose + D-Galactose (R01329, EC 3.2.1.22). Catalysed by alpha-galactosidase: HF685_05100.
* Melibiitol <=> D-Sorbitol + D-Galactose. Melibiitol + H2O <=> D-Sorbitol + D-Galactose (R02926, EC 3.2.1.22). Catalysed by alpha-galactosidase: HF685_05100.
